A KEGG organism pathway
Organism: Altererythrobacter sp. B11 (Prokaryotes > Bacteria > Alphaproteobacteria > Altererythrobacter)
The steps and any description are KEGG's general ones. This genome's genes are matched to them by orthology.

Reaction sequence 1:
1) L-Glutamate => gamma-L-Glutamyl-L-cysteine. ATP + L-Glutamate + L-Cysteine <=> ADP + Orthophosphate + gamma-L-Glutamyl-L-cysteine (R00894, EC 6.3.2.2). Catalysed by glutamate---cysteine ligase: AEB_P1435.
2) gamma-L-Glutamyl-L-cysteine => Glutathione. ATP + gamma-L-Glutamyl-L-cysteine + Glycine <=> ADP + Orthophosphate + Glutathione (R00497, EC 6.3.2.3). Catalysed by glutathione synthase: AEB_P2230.

Further reactions:
* NADPH + Glutathione disulfide => NADP+ + Glutathione. 2 Glutathione + NADP+ <=> Glutathione disulfide + NADPH + H+ (R00115, EC 1.8.1.7). Catalysed by glutathione reductase (NADPH): AEB_P1983, AEB_P0873.
* Glutathione => Cys-Gly + L-Glutamate. Glutathione + H2O <=> Cys-Gly + L-Glutamate (R00494, EC 3.4.19.13). Catalysed by gamma-glutamyltranspeptidase / glutathione hydrolase: AEB_P0623.
* Cys-Gly => Glycine + L-Cysteine. Cys-Gly + H2O <=> L-Cysteine + Glycine (R00899, EC 3.4.11.1, 3.4.11.2). Catalysed by leucyl aminopeptidase: AEB_P3272, AEB_P1705; aminopeptidase N: AEB_P0492.
* Glutathione + L-Amino acid => (5-L-Glutamyl)-L-amino acid + Cys-Gly. Glutathione + L-Amino acid <=> Cys-Gly + (5-L-Glutamyl)-L-amino acid (R01262, EC 2.3.2.2). Catalysed by gamma-glutamyltranspeptidase / glutathione hydrolase: AEB_P0623.
* RX + Glutathione => R-S-Glutathione. RX + Glutathione <=> Halide + R-S-Glutathione (R03522, EC 2.5.1.18). Catalysed by glutathione S-transferase: AEB_P0939, AEB_P0982, AEB_P0555, AEB_P0009, AEB_P1675, AEB_P1684, AEB_P2905, AEB_P2908, AEB_P2910, AEB_P2914, AEB_P0227.
* R-S-Glutathione => R-S-Cysteinylglycine + L-Glutamate. R-S-Glutathione + H2O <=> R-S-Cysteinylglycine + L-Glutamate (R03916, EC 2.3.2.2). Catalysed by gamma-glutamyltranspeptidase / glutathione hydrolase: AEB_P0623.
* R-S-Cysteinylglycine => S-Substituted L-cysteine + Glycine. R-S-Cysteinylglycine + H2O <=> S-Substituted L-cysteine + Glycine (R04951, EC 3.4.11.1, 3.4.11.2). Catalysed by leucyl aminopeptidase: AEB_P3272, AEB_P1705; aminopeptidase N: AEB_P0492.
* Glutathione => Glutathione disulfide. 2 Glutathione + ROOH <=> Glutathione disulfide + H2O + ROH (R12578, EC 1.11.1.27). Catalysed by glutaredoxin/glutathione-dependent peroxiredoxin: AEB_P2002.
* NADP+ => NADPH. Isocitrate + NADP+ <=> 2-Oxoglutarate + CO2 + NADPH + H+ (R00267, EC 1.1.1.42). Catalysed by isocitrate dehydrogenase: AEB_P1748.
* NADP+ => NADPH. beta-D-Glucose 6-phosphate + NADP+ <=> D-Glucono-1,5-lactone 6-phosphate + NADPH + H+ (R02736, EC 1.1.1.363, 1.1.1.49). Catalysed by glucose-6-phosphate 1-dehydrogenase: AEB_P1251.
* L-Ornithine => Putrescine. L-Ornithine <=> Putrescine + CO2 (R00670, EC 4.1.1.17). Catalysed by ornithine decarboxylase: AEB_P1967.

This pathway is Glutathione metabolism - Altererythrobacter sp. B11.
KEGG pathway alb00480
Class: Metabolism > Metabolism of other amino acids

Modules complete in this genome:
* Glutathione biosynthesis, glutamate => glutathione (M00118)
